One subsystem of EMBL GEMs Labrenzia suaedae DSM 22153, a genome-scale metabolic model of Labrenzia suaedae DSM 22153: 3 reactions and 3 genes.
The model file names no subsystems; reactions are grouped by the subsystem or pathway that their identifiers have in BiGG, VMH, KEGG or MetaCyc, so a group may be only a fragment of its pathway.

1. Acetoin dehydrogenase, EC 1.1.1.303
   NAD+ + R Acetoin -> H+ + NADH + Diacetyl  (cytosol)
   Genes: WP_073013930.1

2. Acetoin dehydrogenase
   NADP+ + R Acetoin -> H+ + NADPH + Diacetyl  (cytosol)
   Genes: WP_073013930.1

3. HCO3 equilibration reaction, EC 4.2.1.1
   CO2 + H2O <-> H+ + Bicarbonate  (cytosol)
   Genes: WP_073007981.1 or WP_084082117.1 (can also be spontaneous)

Genes: WP_073013930.1, WP_073007981.1, WP_084082117.1

Subsystem: Butanoate metabolism